Ribosome 30S subunit in Gibbsiella quercinecans FRB97

Genome GCF_002291425.1 (Gammaproteobacteria); 21 of 21 orthologous groups present.

- RpsA, Ribosomal protein S1 (COG0539): AWC35_RS20760 (WP_095848059.1, 557 aa)
- RpsB, Ribosomal protein S2 (COG0052): AWC35_RS17275 (WP_095847452.1, 241 aa)
- RpsC, Ribosomal protein S3 (COG0092): AWC35_RS13555 (WP_002919766.1, 232 aa)
- RpsD, Ribosomal protein S4 or related protein (COG0522): AWC35_RS13645 (WP_095846810.1, 206 aa)
- RpsE, Ribosomal protein S5 (COG0098): AWC35_RS13610 (WP_004956164.1, 166 aa)
- RpsF, Ribosomal protein S6 (COG0360): AWC35_RS09665 (WP_095846138.1, 132 aa)
- RpsG, Ribosomal protein S7 (COG0049): AWC35_RS13495 (WP_095846795.1, 156 aa)
- RpsH, Ribosomal protein S8 (COG0096): AWC35_RS13595 (WP_004846579.1, 130 aa)
- RpsI, Ribosomal protein S9 (COG0103): AWC35_RS15260 (WP_004937080.1, 130 aa)
- RpsJ, Ribosomal protein S10 (COG0051): AWC35_RS13520 (WP_001181005.1, 103 aa)
- RpsK, Ribosomal protein S11 (COG0100): AWC35_RS13640 (WP_004929731.1, 129 aa)
- RpsL, Ribosomal protein S12 (COG0048): AWC35_RS13490 (WP_004930426.1, 124 aa)
- RpsM, Ribosomal protein S13 (COG0099): AWC35_RS13635 (WP_095846809.1, 118 aa)
- RpsN, Ribosomal protein S14 (COG0199): AWC35_RS13590 (WP_026741350.1, 101 aa)
- RpsO, Ribosomal protein S15P/S13E (COG0184): AWC35_RS09450 (WP_095846101.1, 89 aa)
- RpsP, Ribosomal protein S16 (COG0228): AWC35_RS08365 (WP_095845910.1, 82 aa)
- RpsQ, Ribosomal protein S17 (COG0186): AWC35_RS13570 (WP_095846802.1, 84 aa)
- RpsR, Ribosomal protein S18 (COG0238): AWC35_RS09655 (WP_000135199.1, 75 aa)
- RpsS, Ribosomal protein S19 (COG0185): AWC35_RS13545 (WP_004929772.1, 92 aa)
- RpsT, Ribosomal protein S20 (COG0268): AWC35_RS09075 (WP_095846036.1, 87 aa)
- RpsU, Ribosomal protein S21 (COG0828): AWC35_RS15660 (WP_001144069.1, 71 aa)
